Organism: Ustilago trichophora. Proteins placed by automatic annotation (unreviewed entries).

Other members. Genes: UTRI_04298_B (A0A5C3ECA0), UTRI_04298 (A0A5C3EPI9)

Pathway: pectin degradation (glycan metabolism) in Ustilago trichophora.
